Aminoacyl-tRNA synthetases in Leclercia adecarboxylata USDA-ARS-USMARC-60222

Genome GCF_001518835.1 (Gammaproteobacteria); 21 of 26 orthologous groups present.

- AlaS, Alanyl-tRNA synthetase (COG0013; EC 6.1.1.7): APT61_RS04865 (WP_032613580.1, 875 aa)
  tRNA(Ala) + L-alanine + ATP = L-alanyl-tRNA(Ala) + AMP + diphosphate
- AsnS, Aspartyl/asparaginyl-tRNA synthetase (COG0017; EC 6.1.1.22): APT61_RS14865 (WP_059308356.1, 466 aa)
  tRNA(Asn) + L-asparagine + ATP = L-asparaginyl-tRNA(Asn) + AMP + diphosphate + H(+)
- ArgS, Arginyl-tRNA synthetase (COG0018; EC 6.1.1.19): APT61_RS08510 (WP_032611966.1, 577 aa)
  tRNA(Arg) + L-arginine + ATP = L-arginyl-tRNA(Arg) + AMP + diphosphate
- AspS, Aspartyl-tRNA synthetase (COG0173; EC 6.1.1.12): APT61_RS08550 (WP_032611955.1, 590 aa)
  tRNA(Asp) + L-aspartate + ATP = L-aspartyl-tRNA(Asp) + AMP + diphosphate
- CysS, Cysteinyl-tRNA synthetase (COG0215; EC 6.1.1.16): APT61_RS16975 (WP_032616909.1, 461 aa)
  tRNA(Cys) + L-cysteine + ATP = L-cysteinyl-tRNA(Cys) + AMP + diphosphate
- GatA, Asp-tRNAAsn/Glu-tRNAGln amidotransferase A subunit or related amidase (COG0154; EC 6.3.5.7): APT61_RS08995 (WP_059307669.1, 374 aa), APT61_RS11295 (WP_059307939.1, 479 aa), APT61_RS11765 (WP_059308002.1, 599 aa), APT61_RS12770 (WP_059308124.1, 437 aa)
  L-glutamyl-tRNA(Gln) + L-glutamine + ATP + H2O = L-glutaminyl-tRNA(Gln) + L-glutamate + ADP + phosphate + H(+)
- GlyS, Glycyl-tRNA synthetase beta subunit (COG0751; EC 6.1.1.14): APT61_RS21380 (WP_059308981.1, 689 aa)
  tRNA(Gly) + glycine + ATP = glycyl-tRNA(Gly) + AMP + diphosphate
- GlyQ, Glycyl-tRNA synthetase alpha subunit (COG0752; EC 6.1.1.14): APT61_RS21385 (WP_003860141.1, 303 aa)
  tRNA(Gly) + glycine + ATP = glycyl-tRNA(Gly) + AMP + diphosphate
- HisS, Histidyl-tRNA synthetase (COG0124; EC 6.1.1.21): APT61_RS06020 (WP_059307402.1, 424 aa)
  tRNA(His) + L-histidine + ATP = L-histidyl-tRNA(His) + AMP + diphosphate + H(+)
- IleS, Isoleucyl-tRNA synthetase (COG0060; EC 6.1.1.5): APT61_RS18970 (WP_059308756.1, 938 aa)
  tRNA(Ile) + L-isoleucine + ATP = L-isoleucyl-tRNA(Ile) + AMP + diphosphate
- LeuS, Leucyl-tRNA synthetase (COG0495; EC 6.1.1.4): APT61_RS16385 (WP_071886483.1, 860 aa)
  tRNA(Leu) + L-leucine + ATP = L-leucyl-tRNA(Leu) + AMP + diphosphate
- LysU, Lysyl-tRNA synthetase (class II) (COG1190; EC 6.1.1.6): APT61_RS04215 (WP_059307246.1, 505 aa)
  tRNA(Lys) + L-lysine + ATP = L-lysyl-tRNA(Lys) + AMP + diphosphate
- MetG, Methionyl-tRNA synthetase (COG0143; EC 6.1.1.10): APT61_RS07410 (WP_059307537.1, 677 aa)
  tRNA(Met) + L-methionine + ATP = L-methionyl-tRNA(Met) + AMP + diphosphate
- PheS, Phenylalanyl-tRNA synthetase alpha subunit (COG0016; EC 6.1.1.20): APT61_RS13020 (WP_032617740.1, 327 aa)
  tRNA(Phe) + L-phenylalanine + ATP = L-phenylalanyl-tRNA(Phe) + AMP + diphosphate + H(+)
- PheT, Phenylalanyl-tRNA synthetase beta subunit (COG0072; EC 6.1.1.20): APT61_RS13015 (WP_059308154.1, 795 aa)
  tRNA(Phe) + L-phenylalanine + ATP = L-phenylalanyl-tRNA(Phe) + AMP + diphosphate + H(+)
- ProS, Prolyl-tRNA synthetase (COG0442; EC 6.1.1.15): APT61_RS18135 (WP_032616641.1, 572 aa)
  tRNA(Pro) + L-proline + ATP = L-prolyl-tRNA(Pro) + AMP + diphosphate
- SerS, Seryl-tRNA synthetase (COG0172; EC 6.1.1.11): APT61_RS15030 (WP_059308378.1, 430 aa)
  (1) tRNA(Ser) + L-serine + ATP = L-seryl-tRNA(Ser) + AMP + diphosphate + H(+). (2) tRNA(Sec) + L-serine + ATP = L-seryl-tRNA(Sec) + AMP + diphosphate + H(+)
- TrpS, Tryptophanyl-tRNA synthetase (COG0180; EC 6.1.1.2): APT61_RS01835 (WP_032614786.1, 334 aa)
  tRNA(Trp) + L-tryptophan + ATP = L-tryptophyl-tRNA(Trp) + AMP + diphosphate + H(+)
- TyrS, Tyrosyl-tRNA synthetase (COG0162; EC 6.1.1.1): APT61_RS12595 (WP_059308111.1, 424 aa)
  tRNA(Tyr) + L-tyrosine + ATP = L-tyrosyl-tRNA(Tyr) + AMP + diphosphate + H(+)
- ThrS, Threonyl-tRNA synthetase (COG0441; EC 6.1.1.3): APT61_RS13040 (WP_032617737.1, 642 aa)
  tRNA(Thr) + L-threonine + ATP = L-threonyl-tRNA(Thr) + AMP + diphosphate + H(+)
- ValS, Valyl-tRNA synthetase (COG0525; EC 6.1.1.9): APT61_RS02580 (WP_059307103.1, 951 aa)
  tRNA(Val) + L-valine + ATP = L-valyl-tRNA(Val) + AMP + diphosphate
Not found in this genome: GatB (COG0064), GatC (COG0721), GRS1 (COG0423), LysS (COG1384), SepRS (COG2024)
